Organism: Flavobacterium defluvii. Proteins placed by automatic annotation (unreviewed entries).

Sub-pathway: GDP-L-fucose from GDP-alpha-D-mannose
Step 2 of 2: GDP-L-fucose synthase (EC 1.1.1.271). Genes: fcl (SAMN05443663_104316, A0A1M5NWR6), fcl (SAMN05443663_10594, A0A1M5PSK0)
  GDP-beta-L-fucose + NADP(+) = GDP-4-dehydro-alpha-D-rhamnose + NADPH + H(+) [RHEA:18885]

Pathway: GDP-L-fucose biosynthesis via de novo pathway (nucleotide-sugar biosynthesis) in Flavobacterium defluvii.
